Organism: Trichophyton tonsurans CBS 112818. Proteins placed by automatic annotation (unreviewed entries).

Member: gamma-glutamyltransferase (EC 2.3.2.2); glutathione gamma-glutamate hydrolase (EC 3.4.19.13). Genes: TESG_00464 (F2RNJ7)
  an N-terminal (5-L-glutamyl)-[peptide] + an alpha-amino acid = 5-L-glutamyl amino acid + an N-terminal L-alpha-aminoacyl-[peptide] [RHEA:23904]
  glutathione + H2O = L-cysteinylglycine + L-glutamate [RHEA:28807]
  an S-substituted glutathione + H2O = an S-substituted L-cysteinylglycine + L-glutamate [RHEA:59468]
Member: glutathione gamma-glutamate hydrolase (EC 3.4.19.13); gamma-glutamyltransferase (EC 2.3.2.2). Genes: TESG_06889 (F2S7A5)
  an S-substituted glutathione + H2O = an S-substituted L-cysteinylglycine + L-glutamate [RHEA:59468]
  an N-terminal (5-L-glutamyl)-[peptide] + an alpha-amino acid = 5-L-glutamyl amino acid + an N-terminal L-alpha-aminoacyl-[peptide] [RHEA:23904]
  glutathione + H2O = L-cysteinylglycine + L-glutamate [RHEA:28807]

Pathway: glutathione metabolism (sulfur metabolism) in Trichophyton tonsurans CBS 112818.
